# Tyrosine metabolism - Desulfurococcus mucosus
KEGG pathway dmu00350
Organism: Desulfurococcus mucosus (Prokaryotes > Archaea > Thermoproteota > Desulfurococcus)
Projected from a reference pathway through KEGG orthologs, so not all of it need apply to this organism.
Only part of this genome's gene assignments is listed here.
Class: Metabolism > Amino acid metabolism

Reactions:
- L-Tyrosine <=> 3-(4-Hydroxyphenyl)pyruvate. L-Tyrosine + 2-Oxoglutarate <=> 3-(4-Hydroxyphenyl)pyruvate + L-Glutamate (R00734, EC 2.6.1.1). Catalysed by aspartate aminotransferase: Desmu_0727.
- L-Tyrosine => Tyramine. L-Tyrosine <=> Tyramine + CO2 (R00736, EC 4.1.1.25). Catalysed by tyrosine decarboxylase / aspartate 1-decarboxylase: Desmu_0192.
- 3,4-Dihydroxyphenylethyleneglycol <=> 3,4-Dihydroxymandelaldehyde. 3,4-Dihydroxyphenylethyleneglycol + NAD+ <=> 3,4-Dihydroxymandelaldehyde + NADH + H+ (R04880, EC 1.1.1.1). Catalysed by alcohol dehydrogenase, propanol-preferring: Desmu_1135.
